# Araha.23334s0008 targets

Organism: Arabidopsis halleri
Source: PlantRegMap
Method: promoter scan with the factor's binding motif, no further support

Genes with the motif in their promoter (268):
Araha.0078s0002, Araha.0102s0004, Araha.0111s0006, Araha.0129s0005, Araha.0201s0005, Araha.0378s0001, Araha.0602s0018, Araha.0602s0026, Araha.0620s0005, Araha.0626s0007, Araha.0728s0001, Araha.0792s0006, Araha.0838s0013, Araha.0971s0004, Araha.10007s0008, Araha.10017s0014, Araha.10220s0006, Araha.10230s0006, Araha.10347s0001, Araha.10518s0004, Araha.1061s0012, Araha.10723s0006, Araha.10766s0005, Araha.11074s0001, Araha.11129s0008,
Araha.11359s0002, Araha.11396s0002, Araha.11523s0004, Araha.11551s0018, Araha.11581s0002, Araha.11615s0006, Araha.11664s0001, Araha.11737s0008, Araha.11756s0308, Araha.1196s0002, Araha.12076s0002, Araha.12076s0003, Araha.12096s0003, Araha.12255s0002, Araha.12392s0001, Araha.12450s0006, Araha.12478s0001, Araha.1252s0013, Araha.12605s0004, Araha.12666s0014, Araha.12666s0015, Araha.12673s0001, Araha.12732s0028, Araha.12807s0003, Araha.12913s0005,
Araha.13094s0001, Araha.13125s0002, Araha.13125s0003, Araha.13126s0004, Araha.13143s0001, Araha.13512s0001, Araha.13526s0010, Araha.13651s0008, Araha.13825s0003, Araha.13979s0003, Araha.14063s0001, Araha.1407s0017, Araha.1407s0047, Araha.14166s0001, Araha.14169s0003, Araha.14445s0003, Araha.14454s0006, Araha.14685s0001, Araha.1483s0006, Araha.14948s0001, Araha.15242s0001, Araha.15383s0005, Araha.15627s0004, Araha.15631s0002, Araha.15732s0004,
Araha.15831s0006, Araha.16481s0001, Araha.16626s0002, Araha.16688s0007, Araha.1713s0003, Araha.17390s0004, Araha.1744s0007, Araha.1744s0011, Araha.1744s0012, Araha.17470s0009, Araha.17548s0002, Araha.17548s0003, Araha.17548s0004, Araha.17647s0005, Araha.17955s0001, Araha.18013s0001, Araha.1807s0005, Araha.1807s0006, Araha.18278s0007, Araha.18319s0012, Araha.18479s0002, Araha.18479s0007, Araha.18846s0002, Araha.18871s0007, Araha.1904s0001,
Araha.19188s0001, Araha.1919s0001, Araha.19287s0004, Araha.19411s0001, Araha.19609s0002, Araha.19621s0001, Araha.1975s0004, Araha.1984s0002, Araha.19888s0004, Araha.20019s0001, Araha.20150s0001, Araha.20259s0001, Araha.21147s0006, Araha.2133s0005, Araha.2161s0004, Araha.21846s0001, Araha.22043s0001, Araha.22085s0007, Araha.2232s0006, Araha.2301s0004, Araha.2301s0005, Araha.23100s0001, Araha.2315s0001, Araha.24095s0003, Araha.24446s0002,
Araha.2459s0003, Araha.24650s0003, Araha.24955s0006, Araha.24955s0007, Araha.25214s0001, Araha.25485s0005, Araha.25486s0003, Araha.2561s0014, Araha.25729s0001, Araha.26147s0001, Araha.26432s0002, Araha.26778s0003, Araha.27033s0002, Araha.2755s0004, Araha.27633s0003, Araha.2773s0032, Araha.27768s0006, Araha.27935s0001, Araha.28272s0006, Araha.28422s0002, Araha.2848s0001, Araha.28654s0001, Araha.2878s0012, Araha.28833s0001, Araha.2885s0001,
Araha.28944s0006, Araha.29284s0002, Araha.2965s0002, Araha.29736s0002, Araha.30910s0001, Araha.3133s0002, Araha.3141s0002, Araha.3199s0015, Araha.32009s0001, Araha.3205s0014, Araha.32168s0001, Araha.3224s0002, Araha.3224s0003, Araha.32519s0004, Araha.3271s0005, Araha.33141s0001, Araha.33317s0002, Araha.33639s0003, Araha.34065s0004, Araha.3449s0008, Araha.35020s0001, Araha.35185s0002, Araha.35190s0001, Araha.35209s0002, Araha.35247s0004,
Araha.35441s0001, Araha.35607s0012, Araha.3696s0010, Araha.3859s0003, Araha.39155s0002, Araha.39182s0005, Araha.39622s0001, Araha.39975s0001, Araha.40216s0001, Araha.40655s0001, Araha.4092s0027, Araha.4229s0014, Araha.43210s0002, Araha.43546s0002, Araha.4425s0033, Araha.4425s0034, Araha.44503s0001, Araha.44628s0002, Araha.45542s0002, Araha.4584s0001, Araha.4599s0001, Araha.4599s0002, Araha.4647s0011, Araha.46502s0001, Araha.47425s0002,
Araha.47425s0003, Araha.4860s0005, Araha.4949s0001, Araha.4995s0001, Araha.5052s0037, Araha.50768s0002, Araha.5144s0007, Araha.51494s0005, Araha.52554s0001, Araha.5280s0003, Araha.5292s0003, Araha.53436s0001, Araha.5359s0001, Araha.55270s0001, Araha.55613s0001, Araha.5597s0005, Araha.5605s0002, Araha.56135s0001, Araha.56322s0001, Araha.5700s0001, Araha.5811s0003, Araha.58121s0001, Araha.5821s0004, Araha.5821s0006, Araha.5821s0008,
Araha.6022s0010, Araha.61158s0002, Araha.6174s0010, Araha.6196s0010, Araha.62337s0002, Araha.62479s0001, Araha.65654s0004, Araha.66166s0001, Araha.6676s0001, Araha.6729s0003, Araha.6753s0001, Araha.67904s0002, Araha.67980s0001, Araha.6824s0006, Araha.68292s0001, Araha.7015s0003, Araha.7109s0019, Araha.7279s0007, Araha.7513s0009, Araha.7575s0007, Araha.7647s0006, Araha.7743s0006, Araha.7802s0001, Araha.7878s0001, Araha.7890s0002,
Araha.8162s0002, Araha.8175s0007, Araha.8175s0009, Araha.8309s0003, Araha.8407s0002, Araha.8614s0012, Araha.8671s0001, Araha.8689s0009, Araha.8729s0002, Araha.9010s0001, Araha.9032s0002, Araha.9062s0004, Araha.9087s0009, Araha.9289s0001, Araha.9364s0001, Araha.9424s0005, Araha.9424s0006, Araha.9764s0015
